A KEGG organism pathway
Organism: Caretta caretta (Loggerhead turtle) (Eukaryotes > Animals > Reptiles > Testudines)
Genes are placed on KEGG's reference pathway by orthology. The organism may not use every step.

Interactions and regulation (reference wiring, genes placed by orthology)
RAB5A/RAB5B/RAB5C binds PIK3C3.
RAB7A/RAB7B binds RILP.
RILP binds the complex of DYNC1H1 group (DYNC1H1, DYNC2H1, DYNC1I1, DYNC1I2, DYNC1LI1, DYNC1LI2, DYNC2LI1, DYNLL1, DYNLL2, DYNLRB2, DYNLRB1, DYNLT1, DYNLT3, 125628705 [DYNLL]) + DCTN1 group (DCTN1, DCTN2, DCTN3, DCTN4, DCTN5, DCTN6, ACTR1B, ACTR1A, ACTR10, 125636708 [DCTN3]).
The complex of DYNC1H1 group + DCTN1 group binds the complex of TUBA4A group (TUBA4A, 125625068 [TUBA], 125625787 [TUBA], 125625934 [TUBA], 125627446 [TUBA], 125627449 [TUBA], 125627451 [TUBA], 125630576 [TUBA], 125630580 [TUBA], 125630581 [TUBA], 125630595 [TUBA], 125643037 [TUBA], 125644576 [TUBA]) + TUBB3 group (TUBB3, TUBB, TUBB1, TUBB4B, TUBB4A, TUBB6, 125632093 [TUBB], 125632094 [TUBB]).
RAB7A/RAB7B binds FYCO1/RUFY4.
FYCO1/RUFY4 binds KIF5A group (KIF5A, KIF5B, KIF5C, KLC3, KLC4, KLC2, 125638995 [KLC]).
KIF5A group binds the complex of TUBA4A group + TUBB3 group.
ARL8A/ARL8B/125630667 [ARL8] binds PLEKHM2.
PLEKHM2 activates KIF5A group.
The complex of EXOC7 + EXOC2 + EXOC5 binds EXOC4.
PLEKHM2 inhibits RAB9A/RAB9B.
RAB9A/RAB9B indirectly activates M6PR.
RAB9A/RAB9B binds GCC2.
GCC2 binds STX10.
PFN1 group (PFN1, PFN3, PFN4, PFN2, 125626271 [PFN], 125635300 [PFN]) indirectly activates ACTG1 group (ACTG1, ACTL8, ACTBL2, ACTRT3, ACTB, 125631072 [ACTB_G1], 125643424 [ACTB_G1], 125643988 [ACTB_G1], 125644321 [ACTB_G1]).
FLNA indirectly activates ACTG1 group.
The complex of ANXA2 + S100A10 binds AHNAK2.
AHNAK2 binds ACTG1 group.
RALA activates the complex of EXOC2 + EXOC4 + EXOC5.
ARHGEF26 activates RHOG/125642955 [RHOG].
RHOG/125642955 [RHOG] activates ELMO1/ELMO2.
CDC42 indirectly activates NOD1 and PAK1/PAK3.
PAK1/PAK3 activates MYO6 and RAF1 by phosphorylation.
MYO6 indirectly activates PIK3CD group (PIK3CD, PIK3CA, PIK3CB, PIK3CG, PIK3C2B, PIK3C2G, 125628531 [PIK3CA_B_D]).
PIK3CD group is linked to CYTH1 group (CYTH1, CYTH2, CYTH4, CYTH3) via Phosphatidylinositol-3,4,5-trisphosphate.
PIK3CD group is linked to SNX9/SNX18/SNX33 via 1-Phosphatidyl-1D-myo-inositol 3,4-bisphosphate.
SNX9/SNX18/SNX33 indirectly activates WASL and DNM2.
CYTH1 group activates ARF6/125628262 [ARF6].
ARF6/125628262 [ARF6] activates ARF1/125626628 [ARF1_2].
ARF1/125626628 [ARF1_2] activates the complex of WASF3/125642517 [WASF3] + ABI1 + 125639526 [C3ORF10]/125639936 [C3ORF10] + NCKAP1L/NCKAP1 + CYFIP1/CYFIP2.
The complex of WASF3/125642517 [WASF3] + ABI1 + 125639526 [C3ORF10]/125639936 [C3ORF10] + NCKAP1L/NCKAP1 + CYFIP1/CYFIP2 activates ACTR2 group (ACTR2, ACTR3, ARPC5L, ARPC5, ARPC4, ARPC3, ARPC1A, ARPC1B, ARPC2, 125640190 [ACTR2]).
ACTR2 group activates ACTG1 group.
RAF1 activates MAP2K1/MAP2K2 by phosphorylation.
MAP2K1/MAP2K2 activates MAPK1/MAPK3 by phosphorylation.
MAPK1/MAPK3 activates FOS/JUN.
FOS/JUN induces expression of TNF/125621277 [TNF], 125626342 [IL1B], IL6 and 125635330 [IL8] group (125635330 [IL8], 125635331 [IL8], 125635332 [IL8], 125636109 [IL8]).
NOD1 activates RIPK2/125620784 [RIPK2].
RIPK2/125620784 [RIPK2] indirectly activates the complex of NFKB1 + RELA.
The complex of NFKB1 + RELA induces expression of TNF/125621277 [TNF], 125626342 [IL1B], IL6 and 125635330 [IL8] group.
RHOA/125628424 [RHOA] activates ROCK2.
RHOA/125628424 [RHOA] indirectly activates NOD1.
ROCK2 activates FHOD1 and MYL2 group (MYL2, MYL5, MYL7, MYL9, MYL10, MYL11, 125632341 [MYL12], 125632342 [MYL12]) by phosphorylation.
RAC1 indirectly activates NOD1 and PAK1/PAK3.
RAC1 activates the complex of WASF3/125642517 [WASF3] + ABI1 + 125639526 [C3ORF10]/125639936 [C3ORF10] + NCKAP1L/NCKAP1 + CYFIP1/CYFIP2.
HSP90AB1/HSP90AA1/HSP90B1 activates RIPK2/125620784 [RIPK2].
CSE1L activates KPNA1/KPNA3/KPNA4.
KPNA1/KPNA3/KPNA4 activates the complex of NFKB1 + RELA.
PKN1 indirectly inhibits the complex of NFKB1 + RELA.
Lipopolysaccharide activates CD14.
CD14 activates the complex of LY96 + TLR4.
The complex of LY96 + TLR4 activates the complex of MYD88 + TIRAP.
The complex of MYD88 + TIRAP activates IRAK1/IRAK4.
IRAK1/IRAK4 activates TRAF6.
TRAF6 activates the complex of MAP3K7 + TAB1/TAB2/TAB3.
The complex of MAP3K7 + TAB1/TAB2/TAB3 activates the complex of IKBKB + CHUK + IKBKG, MAP2K3/MAP2K6 and MAP2K4/MAP2K7 by phosphorylation.
The complex of IKBKB + CHUK + IKBKG phosphorylates NFKBIA and RPS3.
NFKBIA dissociates from the complex of NFKB1 + RELA.
RPS3 activates the complex of NFKB1 + RELA.
MAP2K4/MAP2K7 activates MAPK10/MAPK8/MAPK9 by phosphorylation.
MAPK10/MAPK8/MAPK9 activates FOS/JUN by phosphorylation.
MAP2K3/MAP2K6 activates MAPK1/MAPK3 and MAPK14 group (MAPK14, MAPK13, MAPK11, 125630653 [P38]) by phosphorylation.
MAPK14 group activates FOS/JUN.
TLR2/125625972 [TLR2]/125635747 [TLR2] activates the complex of MYD88 + TIRAP.
The complex of MYD88 + TIRAP activates IRAK1/IRAK4.
The complex of SKP1 + FBXO22 activates NFKBIA by ubiquitination.
TLR5/125639787 [TLR5] activates MYD88.
MYD88 activates IRAK1/IRAK4.
TLR9 activates MYD88.
HRAS activates RAF1.
CTNNB1 activates TCF7 group (TCF7, TCF7L1, TCF7L2, LEF1).
TCF7 group induces expression of MYC.
TNF/125621277 [TNF] activates TNFRSF1A.
TNFRSF1A activates the complex of TRADD + TRAF2 + RIPK1 + BIRC2.
The complex of TRADD + TRAF2 + RIPK1 + BIRC2 activates the complex of MAP3K7 + TAB1/TAB2/TAB3 and FADD.
The complex of TRADD + TRAF2 + RIPK1 + BIRC2 activates RIPK3 by phosphorylation.
FADD activates CASP8/125644921 [CASP8].
CASP8/125644921 [CASP8] activates CASP3 and CASP7/125626458 [CASP7].
RIPK3 activates MLKL by phosphorylation.
GAPDH activates the complex of TRADD + TRAF2 + RIPK1 + BIRC2.
RHOB/RHOH indirectly activates AKT2/AKT3/AKT1.
AKT2/AKT3/AKT1 indirectly inhibits CASP3.
TRAF6 indirectly inhibits BCL2.
TRAF6 indirectly activates BAK1.
BAK1 indirectly activates CYCS/125644490 [CYC].
TNFSF10 activates 125638618 [TNFRSF10A_B].
125638618 [TNFRSF10A_B] activates FADD.
AKT2/AKT3/AKT1 indirectly inhibits the complex of 125638280 [PYCARD] + 125623888 [CASP1].
The complex of 125638280 [PYCARD] + 125623888 [CASP1] indirectly activates 125623888 [CASP1].
125623888 [CASP1] activates IL18 and 125626342 [IL1B].
125638532 [NLRP3] activates the complex of 125638280 [PYCARD] + 125623888 [CASP1].
RAC1 indirectly activates 125623888 [CASP1].
125623888 [CASP1] indirectly activates 125623888 [CASP1].

Genes
GAPDH (125622386): glyceraldehyde-3-phosphate dehydrogenase [K00134; EC 1.2.1.12]
PIK3C3 (125636608): phosphatidylinositol 3-kinase catalytic subunit type 3 [K00914; EC 2.7.1.137]
PIK3CD (125624203): phosphatidylinositol 4,5-bisphosphate 3-kinase catalytic subunit delta isoform [K00922; EC 2.7.1.153]
125628531: phosphatidylinositol 4,5-bisphosphate 3-kinase catalytic subunit alpha isoform-like [K00922; EC 2.7.1.153]
PIK3CA (125642142): phosphatidylinositol 4,5-bisphosphate 3-kinase catalytic subunit alpha isoform isoform X1 [K00922; EC 2.7.1.153]
PIK3CB (125642447): phosphatidylinositol 4,5-bisphosphate 3-kinase catalytic subunit beta isoform isoform X1 [K00922; EC 2.7.1.153]
PIK3C2B (125624949): LOW QUALITY PROTEIN: phosphatidylinositol 4-phosphate 3-kinase C2 domain-containing subunit beta [K00923; EC 2.7.1.154]
PIK3C2G (125625463): phosphatidylinositol 3-kinase C2 domain-containing subunit gamma [K00923; EC 2.7.1.154]
125623888: caspase-1-like [K01370; EC 3.4.22.36]
CTNNB1 (125631735): catenin beta-1 [K02105]
BCL2 (125632069): apoptosis regulator Bcl-2 [K02161]
CASP3 (125635802): caspase-3 [K02187; EC 3.4.22.56]
FADD (125638669): FAS-associated death domain protein [K02373]
NFKB1 (125635313): nuclear factor NF-kappa-B p105 subunit isoform X1 [K02580]
TCF7 (125641612): transcription factor 7 isoform X1 [K02620]
HRAS (125637699): GTPase HRas [K02833]
RIPK1 (125632091): receptor-interacting serine/threonine-protein kinase 1 [K02861; EC 2.7.11.1]
RPS3 (125632084): small subunit ribosomal protein S3e [K02985]
SKP1 (125641621): S-phase kinase-associated protein 1 [K03094]
TNF (125621230): tumor necrosis factor superfamily, member 2 [K03156]
125621277: tumor necrosis factor superfamily, member 2 [K03156]
TNFRSF1A (125621893): tumor necrosis factor receptor superfamily member 1A isoform X1 [K03158]
TRADD (125645273): tumor necrosis factor receptor type 1-associated DEATH domain protein [K03171]
TRAF2 (125623442): TNF receptor-associated factor 2 isoform X1 [K03173; EC 2.3.2.27]
TRAF6 (125637892): TNF receptor-associated factor 6 isoform X1 [K03175; EC 2.3.2.27]
TXN2 (125628159): thioredoxin [K03671]
125636915: thioredoxin [K03671]
HSP90AB1 (125633773): heat shock protein HSP 90-beta [K04079]
HSP90AA1 (125637567): heat shock protein HSP 90-alpha [K04079]
RAF1 (125640538): RAF proto-oncogene serine/threonine-protein kinase isoform X1 [K04366; EC 2.7.11.1]
MAP2K1 (125644013): dual specificity mitogen-activated protein kinase kinase 1 isoform X1 [K04368; EC 2.7.12.2]
MAP2K2 (125627064): dual specificity mitogen-activated protein kinase kinase 2 [K04369; EC 2.7.12.2]
MAPK1 (125623233): mitogen-activated protein kinase 1 isoform X1 [K04371; EC 2.7.11.24]
MAPK3 (125638210): mitogen-activated protein kinase 3 [K04371; EC 2.7.11.24]
MYC (125632839): myc proto-oncogene protein isoform X1 [K04377]
FOS (125638512): protein c-Fos [K04379]
CD14 (125640955): toll-like receptor 2 [K04391]
RAC1 (125643452): ras-related C3 botulinum toxin substrate 1 [K04392]
CDC42 (125624339): cell division control protein 42 homolog isoform X1 [K04393]
125626458: caspase-7-like [K04397; EC 3.4.22.60]
CASP7 (125639942): caspase-7 isoform X1 [K04397; EC 3.4.22.60]
125644921: caspase-8-like [K04398; EC 3.4.22.61]
CASP8 (125644922): caspase-8 [K04398; EC 3.4.22.61]
TAB1 (125629155): TAK1-binding protein 1 [K04403]
TAB2 (125634062): TAK1-binding protein 2 [K04404]
PAK1 (125632317): serine/threonine-protein kinase PAK 1 [K04409; EC 2.7.11.1]
MAP3K7 (125634374): mitogen-activated protein kinase kinase kinase 7 isoform X1 [K04427; EC 2.7.11.25]
MAP2K4 (125620985): dual specificity mitogen-activated protein kinase kinase 4 isoform X1 [K04430; EC 2.7.12.2]
MAP2K7 (125627826): dual specificity mitogen-activated protein kinase kinase 7 isoform X1 [K04431; EC 2.7.12.2]
MAP2K3 (125643689): dual specificity mitogen-activated protein kinase kinase 3 isoform X1 [K04432; EC 2.7.12.2]
MAP2K6 (125621197): dual specificity mitogen-activated protein kinase kinase 6 isoform X1 [K04433; EC 2.7.12.2]
FLNA (125628032): LOW QUALITY PROTEIN: filamin-A [K04437]
MAPK10 (125635834): mitogen-activated protein kinase 10 isoform X1 [K04440; EC 2.7.11.24]
MAPK8 (125640528): mitogen-activated protein kinase 8 isoform X1 [K04440; EC 2.7.11.24]
MAPK9 (125640964): mitogen-activated protein kinase 9 isoform X1 [K04440; EC 2.7.11.24]
MAPK14 (125625009): mitogen-activated protein kinase 14 isoform X1 [K04441; EC 2.7.11.24]
MAPK13 (125625183): mitogen-activated protein kinase 13 [K04441; EC 2.7.11.24]
125630653: mitogen-activated protein kinase 12-like [K04441; EC 2.7.11.24]
MAPK11 (125630656): mitogen-activated protein kinase 11 isoform X1 [K04441; EC 2.7.11.24]
JUN (125641435): transcription factor Jun [K04448]
AKT2 (125628110): RAC-beta serine/threonine-protein kinase isoform X1 [K04456; EC 2.7.11.1]
AKT3 (125633846): RAC-gamma serine/threonine-protein kinase isoform X1 [K04456; EC 2.7.11.1]
AKT1 (125638191): RAC-alpha serine/threonine-protein kinase isoform X1 [K04456; EC 2.7.11.1]
CHUK (125640184): inhibitor of nuclear factor kappa-B kinase subunit alpha [K04467; EC 2.7.11.10]
TCF7L1 (125626470): transcription factor 7-like 1 isoform X1 [K04490]
TCF7L2 (125639965): transcription factor 7-like 2 isoform X1 [K04491]
LEF1 (125635259): lymphoid enhancer-binding factor 1 isoform X1 [K04492]
125628424: transforming protein RhoA-like isoform X1 [K04513]
RHOA (125639525): transforming protein RhoA isoform X1 [K04513]
125626342: interleukin-1 beta-like isoform X1 [K04519]
DCTN1 (125635168): dynactin subunit 1 isoform X1 [K04648]
TNFSF10 (125642690): tumor necrosis factor ligand superfamily member 10 isoform X1 [K04721]
125638618: tumor necrosis factor receptor superfamily member 6-like isoform X1 [K04722]
MYD88 (125631189): myeloid differentiation primary response protein MyD88 [K04729]
IRAK1 (125628318): interleukin-1 receptor-associated kinase 1 isoform X1 [K04730; EC 2.7.11.1]
IRAK4 (125630290): interleukin-1 receptor-associated kinase 4 isoform X1 [K04733; EC 2.7.11.1]
NFKBIA (125638753): NF-kappa-B inhibitor alpha [K04734]
RELA (125639301): transcription factor p65 isoform X1 [K04735]
LY96 (125632564): lymphocyte antigen 96 [K05400]
TIRAP (125625496): toll-interleukin 1 receptor (TIR) domain-containing adaptor protein [K05403]
IL6 (125631011): interleukin-6 [K05405]
IL18 (125625437): interleukin 18 [K05482]
ACTG1 (125621162): actin, cytoplasmic 2 [K05692]
ACTL8 (125624242): actin-like protein 8 [K05692]
125631072: actin, muscle [K05692]
ACTBL2 (125636901): LOW QUALITY PROTEIN: beta-actin-like protein 2 [K05692]
ACTRT3 (125642905): actin-related protein T3 [K05692]
125643424: actin, cytoplasmic type 5 [K05692]
ACTB (125643554): actin, cytoplasmic 1 [K05692]
125643988: uncharacterized protein LOC125643988 [K05692]
125644321: actin, cytoplasmic type 5-like [K05692]
PAK3 (125642537): serine/threonine-protein kinase PAK 3 isoform X1 [K05733; EC 2.7.11.1]
CYFIP1 (125640462): cytoplasmic FMR1 interacting protein [K05749]
CYFIP2 (125641045): cytoplasmic FMR1 interacting protein [K05749]
NCKAP1L (125629127): NCK-associated protein 1 [K05750]
NCKAP1 (125644651): NCK-associated protein 1 [K05750]
125639526: probable protein BRICK1 [K05752]
125639936: probable protein BRICK1 [K05752]
ARPC5L (125623362): actin related protein 2/3 complex, subunit 5 [K05754]
ARPC5 (125641075): actin related protein 2/3 complex, subunit 5 [K05754]
ARPC4 (125639473): actin related protein 2/3 complex, subunit 4 [K05755]
ARPC3 (125622997): actin related protein 2/3 complex, subunit 3 [K05756]
ARPC1A (125644217): actin related protein 2/3 complex, subunit 1A/1B [K05757]
ARPC1B (125644218): actin related protein 2/3 complex, subunit 1A/1B [K05757]
ARPC2 (125644602): actin related protein 2/3 complex, subunit 2 [K05758]
125626271: profilin-2-like [K05759]
PFN1 (125628756): profilin-1 [K05759]
PFN3 (125633657): profilin-3 [K05759]
PFN4 (125634631): profilin-4 [K05759]
125635300: profilin-1-like [K05759]
PFN2 (125642550): profilin-2 [K05759]
PKN1 (125627519): LOW QUALITY PROTEIN: serine/threonine-protein kinase N1 [K06071; EC 2.7.11.13]
WASF3 (125634857): wiskott-Aldrich syndrome protein family member 3 isoform X1 [K06083]
125642517: wiskott-Aldrich syndrome protein family member 3-like isoform X1 [K06083]
EXOC4 (125630558): exocyst complex component 4 [K06111]
PTPRC (125641849): receptor-type tyrosine-protein phosphatase C [K06478; EC 3.1.3.48]
PODXL (125630554): podocalyxin-like [K06817]
EXOC7 (125621088): exocyst complex component 7 isoform X1 [K07195]
IKBKB (125626298): inhibitor of nuclear factor kappa-B kinase subunit beta isoform X1 [K07209; EC 2.7.11.10]
IKBKG (125628486): NF-kappa-B essential modulator isoform X1 [K07210]
125625068: tubulin alpha-8 chain isoform X1 [K07374]
125625787: tubulin alpha-8 chain [K07374]
125625934: tubulin alpha-8 chain-like [K07374]
125627446: tubulin alpha-1A chain-like [K07374]
125627449: tubulin alpha-1B chain [K07374]
125627451: tubulin alpha-1C chain [K07374]
125630576: tubulin alpha-3 chain [K07374]
125630580: tubulin alpha-3 chain-like isoform X1 [K07374]
125630581: tubulin alpha-3 chain-like isoform X1 [K07374]
125630595: tubulin alpha-3 chain-like [K07374]
125643037: tubulin alpha-3 chain [K07374]
125644576: tubulin alpha-1D chain-like isoform X1 [K07374]
TUBA4A (125644587): tubulin alpha-4A chain [K07374]
TUBB3 (125620886): tubulin beta-3 chain [K07375]
TUBB (125621669): tubulin beta chain [K07375]
TUBB1 (125622229): tubulin beta-1 chain [K07375]
TUBB4B (125623315): tubulin beta-4B chain [K07375]
TUBB4A (125627594): tubulin beta-4A chain [K07375]
125632093: tubulin beta-2 chain [K07375]
125632094: tubulin beta-1 chain-like isoform X1 [K07375]
TUBB6 (125632298): tubulin beta-6 chain isoform X1 [K07375]
RALA (125631844): Ras-related protein Ral-A [K07834]
RHOB (125634613): Ras homolog gene family, member B [K07856]
RHOG (125631369): rho-related GTP-binding protein RhoG [K07863]
125642955: rho-related GTP-binding protein RhoG-like [K07863]
RHOJ (125638567): Ras homolog gene family, member J [K07864]
RHOH (125635998): Ras homolog gene family, member H [K07873]
RAB5A (125631613): ras-related protein Rab-5A [K07887]
RAB5B (125627504): ras-related protein Rab-5B isoform X1 [K07888]
RAB5C (125626720): ras-related protein Rab-5C [K07889]
RAB7A (125640091): ras-related protein Rab-7a [K07897; EC 3.6.5.2]
RAB7B (125624958): Ras-related protein Rab-7B [K07898]
RAB9A (125641381): Ras-related protein Rab-9A [K07899]
RAB9B (125642867): Ras-related protein Rab-9B [K07900]
125626628: ADP-ribosylation factor 2 [K07937]
ARF1 (125631143): ADP-ribosylation factor 1 [K07937]
125628262: ADP-ribosylation factor 6-like [K07941]
ARF6 (125638231): ADP-ribosylation factor 6 isoform X1 [K07941]
ARL8A (125624965): ADP-ribosylation factor-like protein 8 [K07955]
125630667: ADP-ribosylation factor-like protein 8 [K07955]
ARL8B (125639828): ADP-ribosylation factor-like protein 8 [K07955]
NOD1 (125631674): nucleotide-binding oligomerization domain-containing protein 1 [K08727]
CYCS (125631545): cytochrome c [K08738]
125644490: cytochrome c iso-1/iso-2 isoform X1 [K08738]
125620784: receptor-interacting serine/threonine-protein kinase 2-like isoform X1 [K08846; EC 2.7.11.1]
RIPK2 (125632634): receptor-interacting serine/threonine-protein kinase 2 isoform X1 [K08846; EC 2.7.11.1]
RIPK3 (125622323): receptor-interacting serine/threonine-protein kinase 3 isoform X1 [K08847; EC 2.7.11.1]
MLKL (125620871): mixed lineage kinase domain-like protein [K08849; EC 2.7.11.1]
HSP90B1 (125627484): heat shock protein 90kDa beta [K09487]
125635330: interleukin-8-like [K10030]
125635331: interleukin-8-like [K10030]
125635332: interleukin-8-like [K10030]
125636109: interleukin-8-like [K10030]
M6PR (125623323): cation-dependent mannose-6-phosphate receptor isoform X1 [K10089]
125625972: toll-like receptor 2 [K10159]
TLR2 (125635718): toll-like receptor 2 type-2 [K10159]
125635747: toll-like receptor 2 type-2 [K10159]
TLR4 (125623505): toll-like receptor 4 [K10160]
TLR9 (125639760): toll-like receptor 9 [K10161]
TLR5 (125633667): toll-like receptor 5 [K10168]
125639787: toll-like receptor 5 [K10168]
FBXO22 (125644252): F-box only protein 22 isoform X1 [K10302]
MYL2 (125623103): myosin regulatory light chain 2, ventricular/cardiac muscle isoform isoform X1 [K10351]
MYO6 (125634754): unconventional myosin-VI isoform X1 [K10358]
KIF5A (125627741): LOW QUALITY PROTEIN: kinesin heavy chain [K10396; EC 5.6.1.3]
KIF5B (125631296): kinesin-1 heavy chain [K10396; EC 5.6.1.3]
KIF5C (125644747): kinesin heavy chain isoform X1 [K10396; EC 5.6.1.3]
KLC3 (125629084): kinesin light chain [K10407]
KLC4 (125633290): kinesin light chain [K10407]
125638995: kinesin light chain [K10407]
KLC2 (125639593): kinesin light chain [K10407]
DYNC1H1 (125638348): cytoplasmic dynein 1 heavy chain 1 [K10413]
DYNC2H1 (125633968): cytoplasmic dynein 2 heavy chain 1 isoform X1 [K10414]
DYNC1I1 (125631446): cytoplasmic dynein 1 intermediate chain 1 isoform X1 [K10415]
DYNC1I2 (125644518): cytoplasmic dynein 1 intermediate chain 2 isoform X1 [K10415]
DYNC1LI1 (125631648): cytoplasmic dynein 1 light intermediate chain 1 [K10416]
DYNC1LI2 (125645288): cytoplasmic dynein 1 light intermediate chain 2 isoform X1 [K10416]
DYNC2LI1 (125633567): cytoplasmic dynein 2 light intermediate chain 1 isoform X1 [K10417]
DYNLL1 (125622859): dynein light chain LC8-type [K10418]
DYNLL2 (125623953): dynein light chain LC8-type [K10418]
125628705: dynein light chain LC8-type [K10418]
DYNLRB2 (125620758): dynein light chain roadblock-type [K10419]
DYNLRB1 (125622404): dynein light chain roadblock-type [K10419]
DYNLT1 (125634019): dynein light chain Tctex-type 1/3 [K10420]
DYNLT3 (125642640): dynein light chain Tctex-type 1/3 [K10420]
DCTN2 (125627750): dynactin subunit 2 [K10424]
125636708: dynactin subunit 3-like [K10425]
DCTN3 (125636709): dynactin subunit 3 isoform X1 [K10425]
DCTN4 (125640868): dynactin subunit 4 isoform X1 [K10426]
DCTN5 (125643823): dynactin subunit 5 [K10427]
DCTN6 (125635597): dynactin subunit 6 isoform X1 [K10428]
ELMO1 (125631851): engulfment and cell motility protein 1 [K12366]
MYL5 (125637243): myosin light chain 5 [K12753]
MYL7 (125626442): myosin regulatory light chain 2, atrial isoform [K12754]
MYL9 (125622365): myosin regulatory light polypeptide 9 [K12755]
MYL10 (125624016): myosin regulatory light chain 10 [K12756]
125632341: myosin regulatory light chain 2, smooth muscle minor isoform [K12757]
125632342: myosin regulatory light chain 12B-like [K12757]
MYL11 (125638959): myosin regulatory light chain 2, skeletal muscle isoform [K12758]
TAB3 (125642348): TAK1-binding protein 3 [K12793]
125638280: apoptosis-associated speck-like protein containing a CARD [K12799]
125638532: NACHT, LRR and PYD domains-containing protein 3-like [K12800]
ARHGEF26 (125642862): Rho guanine nucleotide exchange factor 26 [K13744]
RILP (125623814): Rab-interacting lysosomal protein [K13883]
BAK1 (125625113): Bcl-2 homologous antagonist/killer [K14021]
PLEKHM2 (125624494): pleckstrin homology domain-containing family M member 2 [K15348]
BIRC2 (125633882): inhibitor of apoptosis protein-like [K16060]
ACTR1B (125626514): beta-centractin [K16575]
ACTR1A (125640073): alpha-centractin [K16575]
ACTR10 (125638479): actin-related protein 10 isoform X1 [K16576]
ANXA2 (125644005): annexin A2 [K17092]
ACTR2 (125633436): actin-related protein 2 isoform X1 [K17260]
125640190: actin-related protein 2-B-like [K17260]
S100A10 (125625993): protein S100-A10 [K17274]
ROCK2 (125634574): rho-associated protein kinase 2 isoform X1 [K17388; EC 2.7.11.39]
EXOC2 (125632085): exocyst complex component 2 [K17637]
SNX9 (125634015): sorting nexin-9/18/33 [K17923]
SNX18 (125637423): sorting nexin-9/18/33 [K17923]
SNX33 (125644097): sorting nexin-9/18/33 [K17923]
CSE1L (125622200): exportin-2 isoform X1 [K18423]
CYTH1 (125621239): cytohesin [K18441]
CYTH2 (125627892): cytohesin [K18441]
CYTH4 (125628290): cytohesin [K18441]
CYTH3 (125644332): cytohesin [K18441]
ACTR3 (125644776): actin-related protein 3 isoform X1 [K18584]
ELMO2 (125622301): engulfment and cell motility protein 2 [K18985]
EXOC5 (125638914): exocyst complex component 5 [K19984]
HMBS (125625522): vacuolar protein sorting-associated protein 11 [K20179]
VPS16 (125635170): vacuolar protein sorting-associated protein 16 [K20180]
VPS18 (125638061): vacuolar protein sorting-associated protein 18 [K20181]
VPS33A (125622902): vacuolar protein sorting-associated protein 33A [K20182]
VPS39 (125638792): Vam6/Vps39-like protein vacuolar protein sorting-associated protein 39 [K20183]
VPS41 (125631835): vacuolar protein sorting-associated protein 41 [K20184]
GCC2 (125639436): GRIP and coiled-coil domain-containing protein 2 [K20282]
PIK3CG (125630415): phosphatidylinositol 4,5-bisphosphate 3-kinase catalytic subunit gamma isoform [K21289; EC 2.7.1.153]
FYCO1 (125631720): FYVE and coiled-coil domain-containing protein 1 [K21954]
RUFY4 (125644562): FYVE and coiled-coil domain-containing protein 1 [K21954]
PLEKHM1 (125626908): pleckstrin homology domain-containing family M member 1 [K23282]
DNM2 (125627380): dynamin-2 isoform X1 [K23484; EC 3.6.5.5]
KPNA3 (125636467): importin subunit alpha-4/3 [K23583]
KPNA4 (125642067): importin subunit alpha-4/3 [K23583]
WASL (125630668): neural Wiskott-Aldrich syndrome protein [K23612]
ABI1 (125631338): abl interactor 1 [K23649]
AHNAK2 (125638730): neuroblast differentiation-associated protein AHNAK [K23934]
ACBD3 (125633696): Golgi resident protein GCP60 [K23935]
STX10 (125627767): syntaxin 10 [K23937]
FHOD1 (125620538): FH1/FH2 domain-containing protein 1 [K23938]
KPNA1 (125622185): importin subunit alpha-5 isoform X1 [K23940]

This pathway is Salmonella infection - Caretta caretta (Loggerhead turtle).
KEGG pathway ccay05132
Class: Human Diseases > Infectious disease: bacterial
